EMBL GEMs Millionella massiliensis Marseille P3215: Glycine, serine, alanine, and threonine metabolism
Organism: Millionella massiliensis Marseille P3215
3 reactions and 3 genes.
The model file names no subsystems; reactions are grouped by the subsystem or pathway that their identifiers have in BiGG, VMH, KEGG or MetaCyc, so a group may be only a fragment of its pathway.

1. Glycine C acetyltransferase  irreversible, EC 2.3.1.37
   L-2-Amino-3-oxobutanoate + CoA => Acetyl-CoA + Glycine  (cytosol)
   Genes: WP_071134906.1

2. L-allo-Threonine Aldolase, EC 4.1.2.5
   L-Allo-threonine => Acetaldehyde + Glycine  (cytosol)
   Genes: WP_071134209.1

3. Threonine aldolase, EC 4.1.2.5
   L-Threonine => Acetaldehyde + Glycine  (cytosol)
   Genes: WP_071134209.1 or WP_071135091.1

Genes: WP_071134906.1, WP_071134209.1, WP_071135091.1